Pathway: Naphthalene degradation - Neisseria sp. KEM232
KEGG pathway nek00626
Organism: Neisseria sp. KEM232 (Prokaryotes > Bacteria > Betaproteobacteria > Neisseria)
Genes are placed on KEGG's reference pathway by orthology. The organism may not use every step.
Class: Metabolism > Xenobiotics biodegradation and metabolism

[Reactions]
1-Hydroxymethylnaphthalene => 1-Naphthaldehyde. 1-Hydroxymethylnaphthalene + NAD+ <=> 1-Naphthaldehyde + NADH + H+ (R06917, EC 1.1.1.1). Catalysed by alcohol dehydrogenase, propanol-preferring: CGZ77_07710.
(2-Naphthyl)methanol => 2-Naphthaldehyde. (2-Naphthyl)methanol + NAD+ <=> 2-Naphthaldehyde + NADH + H+ (R06927, EC 1.1.1.1). Catalysed by alcohol dehydrogenase, propanol-preferring: CGZ77_07710.
